Cysteine and methionine metabolism in Rhodococcus opacus (strain B4)
Subsystem of Path2Models BMID000000141993, a genome-scale metabolic model of Rhodococcus opacus (strain B4). It holds 42 reactions and 68 genes.
The model assigns no subsystems; reactions are grouped by the KEGG pathway of their KEGG reaction, so a group may be only a fragment of its pathway. Arrows are two-way because the pipeline did not curate directions.

reaction | equation | compartment | EC | gene rule | PMID
L-serine hydro-lyase (adding homocysteine; L-cystathionine-forming) | H2O + L-cystathionine dizwitterion <-> homocysteine zwitterion + L-serine | intracellular | 4.2.1.22 | ROP_59040 or MetaCyc_GH0Q_5950_MONOMER | -
O4-succinyl-L-homoserine:hydrogen sulfide S-(3-amino-3-carboxypropyl)transferase | O-succinyl-L-homoserinate(1-) + hydrogen sulfide <-> homocysteine zwitterion + succinate(2-) | intracellular | 2.5.1.-, 2.5.1.48, 4.2.99.9 | ROP_19520 or ROP_59060 or MetaCyc_GH0Q_1976_MONOMER | -
5-Methyltetrahydrofolate:L-homocysteine S-methyltransferase | L-methionine zwitterion + (6S)-5,6,7,8-tetrahydrofolate <-> homocysteine zwitterion + 5-methyltetrahydrofolate(2-) | intracellular | 2.1.1.13, 2.1.1.14 | ROP_05970 or ROP_18390 or ROP_30380 or ROP_30410 or MetaCyc_GH0Q_596_MONOMER | -
5-Methyltetrahydropteroyltri-L-glutamate:L-homocysteine S-methyltransferase | homocysteine zwitterion + 5-methyltetrahydropteroyltri-L-glutamate(4-) <-> tetrahydropteroyltri-L-glutamate(4-) + L-methionine zwitterion | intracellular | 2.1.1.14 | ROP_18390 or ROP_30380 or ROP_30410 or ROP_05970 or MetaCyc_GH0Q_1863_MONOMER or MetaCyc_GH0Q_3064_MONOMER or MetaCyc_GH0Q_3067_MONOMER | -
ATP:L-methionine S-adenosyltransferase | H2O + ATP + L-methionine zwitterion <-> diphosphate(3-) + S-adenosyl-L-methionine + phosphate | intracellular | 2.5.1.6 | ROP_69390 or MetaCyc_GH0Q_6995_MONOMER | -
S-Adenosyl-L-methionine:DNA (cytosine-5-)-methyltransferase | H(+) + a DNA 5-methylcytosine + S-adenosyl-L-homocysteine <-> DNA-Cytosines + S-adenosyl-L-methionine | intracellular | 2.1.1.37 | ROP_40810 or ROP_pROB02_00060 or MetaCyc_GH0Q_4112_MONOMER or MetaCyc_GH0Q_7907_MONOMER | -
S-Adenosyl-L-methionine:L-homocysteine S-methyltransferase | H(+) + S-adenosyl-L-homocysteine + L-methionine zwitterion <-> homocysteine zwitterion + S-adenosyl-L-methionine | intracellular | 2.1.1.-, 2.1.1.10 | ROP_05970 or ROP_18390 or ROP_30380 or ROP_30410 | -
S-adenosyl-L-methionine carboxy-lyase [(5-deoxy-5-adenosyl)(3-aminopropyl)methylsulfonium-forming] | H(+) + S-adenosyl-L-methionine <-> CO(2) + S-adenosylmethioninaminium | intracellular | 4.1.1.50 | - | -
S-adenosylmethioninamine:putrescine 3-aminopropyltransferase | H(+) + spermidine(3+) + 5'-S-methyl-5'-thioadenosine <-> putrescine + S-adenosylmethioninaminium | intracellular | 2.5.1.16 | ROP_20310 or MetaCyc_GH0Q_2056_MONOMER | -
S-adenosylmethioninamine:spermidine 3-aminopropyltransferase | H(+) + 5'-S-methyl-5'-thioadenosine + spermine(4+) <-> spermidine(3+) + S-adenosylmethioninaminium | intracellular | 2.5.1.16, 2.5.1.22 | ROP_20310 | -
S-Adenosyl-L-homocysteine hydrolase | S-adenosyl-L-homocysteine + H2O <-> homocysteine zwitterion + adenosine | intracellular | 3.3.1.1 | ROP_63830 or MetaCyc_GH0Q_6429_MONOMER | -
O-acetyl-L-homoserine acetate-lyase (L-homocysteine forming) | H(+) + thioredoxin + trioxidosulfanidosulfate(1-) + O-acetyl-L-homoserine zwitterion <-> homocysteine zwitterion + thioredoxin disulfide + acetate + HSO(3)(-) | intracellular | 2.5.1.49 | ROP_59060 or ROP_14390 or ROP_51310 or ROP_62960 | -
O3-acetyl-L-serine:hydrogen-sulfide 2-amino-2-carboxyethyltransferase | acetate + L-cysteine zwitterion <-> O-acetyl-L-serine zwitterion + hydrogen sulfide | intracellular | 2.5.1.47, 2.5.1.49, 2.5.1.65, 4.2.99.8 | ROP_04290 or ROP_11450 or ROP_17010 or ROP_pROB01_02110 or MetaCyc_GH0Q_428_MONOMER or MetaCyc_GH0Q_1158_MONOMER or MetaCyc_GH0Q_1160_MONOMER or MetaCyc_GH0Q_7519_MONOMER | -
acetyl-CoA:L-serine O-acetyltransferase | CoA + O-acetyl-L-serine zwitterion <-> acetyl-CoA(4-) + L-serine | intracellular | 2.3.1.30 | ROP_55050 or MetaCyc_GH0Q_5549_MONOMER | -
Acetyl-CoA:L-homoserine O-acetyltransferase | CoA + O-acetyl-L-homoserine zwitterion <-> acetyl-CoA(4-) + L-homoserine zwitterion | intracellular | 2.3.1.31 | ROP_62950 or MetaCyc_GH0Q_6341_MONOMER | -
L-Homoserine:NAD+ oxidoreductase | H(+) + NADH(2-) + L-aspartate 4-semialdehyde <-> L-homoserine zwitterion + NAD(+) | intracellular | 1.1.1.3 | ROP_11980 | -
L-homoserine:NADP+ oxidoreductase | H(+) + L-aspartate 4-semialdehyde + NADPH <-> L-homoserine zwitterion + NADP(+) | intracellular | 1.1.1.3 | ROP_11980 or MetaCyc_GH0Q_1216_MONOMER | -
L-Aspartate-4-semialdehyde:NADP+ oxidoreductase (phosphorylating) | H(+) + 4-phosphonato-L-aspartic acid(2-) + NADPH <-> L-aspartate 4-semialdehyde + NADP(+) + phosphate | intracellular | 1.2.1.11 | ROP_42060 or MetaCyc_GH0Q_4239_MONOMER | -
L-Serine hydro-lyase | 2-aminoacrylic acid + H2O <-> L-serine | intracellular | 4.3.1.17 | ROP_15050 or ROP_23470 or ROP_26580 or ROP_38110 | -
O3-Acetyl-L-serine acetate-lyase (adding hydrogen sulfide) | H(+) + S-sulfo-L-cysteine + acetate <-> trioxidosulfanidosulfate(1-) + O-acetyl-L-serine zwitterion | intracellular | 2.5.1.47, 2.5.1.48 | ROP_11450 or MetaCyc_GH0Q_428_MONOMER or MetaCyc_GH0Q_1158_MONOMER or MetaCyc_GH0Q_1160_MONOMER or MetaCyc_GH0Q_7519_MONOMER | -
3-Mercaptopyruvate:cyanide sulfurtransferase | pyruvate + trioxidosulfanidosulfate(1-) <-> 3-mercaptopyruvate + HSO(3)(-) | intracellular | 2.8.1.2 | ROP_30000 or ROP_49380 or ROP_54660 or ROP_63480 | -
L-cysteine:2-oxoglutarate aminotransferase | 2-oxoglutarate + L-cysteine zwitterion <-> 3-mercaptopyruvate + glutamate(1-) | intracellular | 2.6.1.1 | ROP_28320 | -
L-Cysteine:2-oxoglutarate aminotransferase | 2-oxoglutarate + L-cysteine zwitterion <-> 3-mercaptopyruvate + L-glutamate | intracellular | 2.6.1.1, 2.6.1.3 | ROP_28320 | -
L-cysteate:2-oxoglutarate aminotransferase | 2-oxoglutarate + L-cysteate(1-) <-> 3-sulfonatopyruvate(2-) + L-glutamate | intracellular | 2.6.1.1 | ROP_28320 or MetaCyc_GH0Q_2858_MONOMER or MetaCyc_GH0Q_4153_MONOMER | -
3-sulfino-L-alanine:2-oxoglutarate aminotransferase | 2-oxoglutarate + 3-sulfino-L-alanine <-> 3-sulfinyl-pyruvate + L-glutamate | intracellular | 2.6.1.-, 2.6.1.1 | ROP_28320 | -
L-Cysteine hydrogen-sulfide-lyase (deaminating; pyruvate-forming) | H2O + L-cysteine zwitterion <-> H(+) + NH4(+) + pyruvate + hydrogen sulfide | intracellular | 4.1.99.1, 4.4.1.1, 4.4.1.8 | ROP_65570 or MetaCyc_GH0Q_6607_MONOMER | -
O-acetyl-L-homoserine:hydrogen sulfide S-(3-amino-3-carboxypropyl)transferase | O-acetyl-L-homoserine zwitterion + hydrogen sulfide <-> homocysteine zwitterion + acetate | intracellular | 2.5.1.49, 4.2.99.10, 4.2.99.8 | ROP_14390 or ROP_51310 or ROP_62960 or ROP_59060 or MetaCyc_GH0Q_1459_MONOMER or MetaCyc_GH0Q_5174_MONOMER or MetaCyc_GH0Q_6342_MONOMER | -
O-Acetyl-L-homoserine succinate-lyase (adding cysteine) | H(+) + acetate + L-cystathionine dizwitterion <-> L-cysteine zwitterion + O-acetyl-L-homoserine zwitterion | intracellular | 2.5.1.48, 2.5.1.49, 4.2.99.9 | ROP_59060 | -
L-cystathionine cysteine-lyase (deaminating; 2-oxobutanoate-forming) | H2O + L-cystathionine dizwitterion <-> NH4(+) + 2-oxobutanoate + L-cysteine zwitterion | intracellular | 4.4.1.1 | ROP_65570 or MetaCyc_GH0Q_6607_MONOMER | -
L-methionine methanethiol-lyase (deaminating;2-oxobutanoate-forming) | H2O + L-methionine zwitterion <-> NH4(+) + 2-oxobutanoate + methanethiol | intracellular | 4.4.1.11 | ROP_72220 | -
O-Succinyl-L-homoserine succinate-lyase (deaminating; 2-oxobutanoate-forming) | H(+) + H2O + O-succinyl-L-homoserinate(1-) <-> 2 H(+) + NH4(+) + 2-oxobutanoate + succinate(2-) | intracellular | 2.5.1.48, 4.2.99.9 | ROP_59060 or MetaCyc_GH0Q_5952_MONOMER | -
L-Cystine L-Cysteine-lyase (deaminating) | H2O + L-cystine zwitterion <-> NH4(+) + pyruvate + 3-disulfanyl-L-alanine zwitterion | intracellular | 4.4.1.1, 4.4.1.8 | ROP_65570 | -
L-cystathionine L-homocysteine-lyase (deaminating; pyruvate-forming) | H2O + L-cystathionine dizwitterion <-> homocysteine zwitterion + NH4(+) + pyruvate | intracellular | 4.4.1.8 | MetaCyc_GH0Q_5952_MONOMER | -
Trimethylaminoacetate:L-homosysteine S-methyltransferase | homocysteine zwitterion + betaine <-> N,N-dimethylglycine zwitterion + L-methionine zwitterion | intracellular | 2.1.1.5 | ROP_05970 or ROP_18390 or ROP_30380 or ROP_30410 | -
S-(5-deoxy-D-ribos-5-yl)-L-homocysteine homocysteine-lyase [(4S)-4,5-dihydroxypentan-2,3-dione-forming] | homocysteine zwitterion + (S)-4,5-dihydroxypentane-2,3-dione <-> S-(5-deoxy-D-ribos-5-yl)-L-homocysteine zwitterion | intracellular | 4.4.1.21 | - | -
S-Adenosyl-L-homocysteine homocysteinylribohydrolase | adenine + S-(5-deoxy-D-ribos-5-yl)-L-homocysteine zwitterion <-> S-adenosyl-L-homocysteine + H2O | intracellular | 3.2.2.9 | ROP_64870 | -
O-Succinyl-L-homoserine succinate-lyase (adding cysteine) | H(+) + succinate(2-) + L-cystathionine dizwitterion <-> L-cysteine zwitterion + O-succinyl-L-homoserinate(1-) | intracellular | 2.5.1.48, 4.2.99.9 | ROP_59060 or MetaCyc_GH0Q_5952_MONOMER | -
L-Cysteine:oxygen oxidoreductase | H(+) + 3-sulfino-L-alanine <-> dioxygen + L-cysteine zwitterion | intracellular | 1.13.11.20 | MetaCyc_GH0Q_4372_MONOMER | -
ATP:L-aspartate 4-phosphotransferase | ATP + L-aspartate(1-) <-> 4-phosphonato-L-aspartic acid(2-) + ADP | intracellular | 2.7.2.4 | ROP_42050 or MetaCyc_GH0Q_4238_MONOMER | -
S-methyl-5'-thioadenosine:phosphate S-methyl-5-thio-alpha-D-ribosyl-transferase | adenine + S-methyl-5-thio-alpha-D-ribose 1-phosphate(2-) <-> 5'-S-methyl-5'-thioadenosine + phosphate | intracellular | 2.4.2.28 | ROP_23030 or ROP_41740 or MetaCyc_GH0Q_2329_MONOMER or MetaCyc_GH0Q_4207_MONOMER | -
Methylthioadenosine methylthioribohydrolase | adenine + 5-S-methyl-5-thio-alpha-D-ribofuranose <-> 5'-S-methyl-5'-thioadenosine + H2O | intracellular | 3.2.2.16, 3.2.2.9 | ROP_64870 | -
5-Methylthio-5-deoxy-D-ribose-1-phosphate ketol-isomerase | S-methyl-5-thio-alpha-D-ribose 1-phosphate(2-) <-> S-methyl-5-thio-D-ribulose 1-phosphate(2-) | intracellular | 5.3.1.23 | - | -